3-deoxy-D-manno-octulosonate biosynthesis in Paraburkholderia tuberum

Class: Carbohydrate biosynthesis. Proteins placed by automatic annotation (unreviewed entries).

Sub-pathway: 3-deoxy-D-manno-octulosonate from D-ribulose 5-phosphate
Step 2 of 3: 3-deoxy-8-phosphooctulonate synthase (EC 2.5.1.55). Genes: kdsA (SAMN05445850_0216, A0A1H0ZVX0)
  D-arabinose 5-phosphate + phosphoenolpyruvate + H2O = 3-deoxy-alpha-D-manno-2-octulosonate-8-phosphate + phosphate [RHEA:14053]
